Purine and Pyrimidine Biosynthesis in Thauera aminoaromatica S2
Subsystem of EMBL GEMs Thauera aminoaromatica S2, a genome-scale metabolic model of Thauera aminoaromatica S2. It holds 20 reactions and 22 genes.
The model file names no subsystems; reactions are grouped by the subsystem or pathway that their identifiers have in BiGG, VMH, KEGG or MetaCyc, so a group may be only a fragment of its pathway.

1. Adenylosuccinate synthase, EC 6.3.4.4
   L-Aspartate + GTP + IMP => N6-(1,2-Dicarboxyethyl)-AMP + GDP + 2 H+ + Phosphate  (cytosol)
   Genes: WP_004322299.1

2. Adenylsuccinate lyase, EC 4.3.2.2
   N6-(1,2-Dicarboxyethyl)-AMP <=> AMP + Fumarate  (cytosol)
   Genes: WP_004306292.1

3. Adenylosuccinate lyase, EC 4.3.2.2
   (S)-2-[5-Amino-1-(5-phospho-D-ribosyl)imidazole-4-carboxamido]succinate <=> 5-Amino-1-(5-Phospho-D-ribosyl)imidazole-4-carboxamide + Fumarate  (cytosol)
   Genes: WP_004306292.1

4. Phosphoribosylaminoimidazolecarboxamide formyltransferase, EC 2.1.2.3
   10-Formyltetrahydrofolate + 5-Amino-1-(5-Phospho-D-ribosyl)imidazole-4-carboxamide <=> 5-Formamido-1-(5-phospho-D-ribosyl)imidazole-4-carboxamide + 5,6,7,8-Tetrahydrofolate  (cytosol)
   Genes: WP_004308704.1

5. IMP cyclohydrolase, EC 3.5.4.10
   H2O + IMP <=> 5-Formamido-1-(5-phospho-D-ribosyl)imidazole-4-carboxamide  (cytosol)
   Genes: WP_004308704.1

6. Phosphoribosylglycinamide formyltransferase, EC 2.1.2.2
   10-Formyltetrahydrofolate + N1-(5-Phospho-D-ribosyl)glycinamide <=> N2-Formyl-N1-(5-phospho-D-ribosyl)glycinamide + H+ + 5,6,7,8-Tetrahydrofolate  (cytosol)
   Genes: WP_004329949.1

7. Phosphoribosylformylglycinamidine synthase, EC 6.3.5.3
   ATP + N2-Formyl-N1-(5-phospho-D-ribosyl)glycinamide + L-Glutamine + H2O => ADP + 2-(Formamido)-N1-(5-phospho-D-ribosyl)acetamidine + L-Glutamate + H+ + Phosphate  (cytosol)
   Genes: WP_004317836.1

8. Phosphoribosylaminoimidazole synthase, EC 6.3.3.1
   ATP + 2-(Formamido)-N1-(5-phospho-D-ribosyl)acetamidine => ADP + 5-amino-1-(5-phospho-D-ribosyl)imidazole + 2 H+ + Phosphate  (cytosol)
   Genes: WP_004322816.1

9. Aspartate carbamoyltransferase, EC 2.1.3.2
   L-Aspartate + Carbamoyl phosphate => N-Carbamoyl-L-aspartate + H+ + Phosphate  (cytosol)
   Genes: WP_004309683.1

10. Dihydroorotase, EC 3.5.2.3
   (S)-Dihydroorotate + H2O <=> N-Carbamoyl-L-aspartate + H+  (cytosol)
   Genes: WP_004304301.1 or WP_004309684.1

11. CTP synthase (glutamine), EC 6.3.4.2
   ATP + L-Glutamine + H2O + UTP => ADP + CTP + L-Glutamate + 2 H+ + Phosphate  (cytosol)
   Genes: WP_004305926.1

12. Dihydoorotic acid dehydrogenase  irreversible, EC 1.3.99.11
   (S)-Dihydroorotate + O2 => Hydrogen peroxide + Orotate  (cytosol)
   Genes: WP_004304102.1

13. Orotate phosphoribosyltransferase, EC 2.4.2.10
   Orotidine 5'-phosphate + Diphosphate <=> Orotate + 5-Phospho-alpha-D-ribose 1-diphosphate  (cytosol)
   Genes: WP_004305151.1

14. Glutamine phosphoribosyldiphosphate amidotransferase, EC 2.4.2.14
   L-Glutamine + H2O + 5-Phospho-alpha-D-ribose 1-diphosphate => L-Glutamate + Diphosphate + 5-Phospho-beta-D-ribosylamine  (cytosol)
   Genes: WP_004322209.1

15. Phosphoribosylglycinamide synthase, EC 6.3.4.13
   ATP + Glycine + 5-Phospho-beta-D-ribosylamine <=> ADP + N1-(5-Phospho-D-ribosyl)glycinamide + H+ + Phosphate  (cytosol)
   Genes: WP_004308702.1

16. IMP dehydrogenase, EC 1.1.1.205
   H2O + IMP + Nicotinamide adenine dinucleotide => H+ + Nicotinamide adenine dinucleotide - reduced + Xanthosine 5'-phosphate  (cytosol)
   Genes: WP_004300557.1 or WP_004301732.1 or WP_012585463.1 or WP_083854683.1

17. GMP synthase, EC 6.3.5.2
   ATP + Ammonium + Xanthosine 5'-phosphate => AMP + GMP + 2 H+ + Diphosphate  (cytosol)
   Genes: WP_004302859.1

18. GMP synthase, EC 6.3.5.2
   ATP + L-Glutamine + H2O + Xanthosine 5'-phosphate => AMP + L-Glutamate + GMP + 2 H+ + Diphosphate  (cytosol)
   Genes: WP_004301733.1 or WP_004302859.1

19. Orotidine-5'-phosphate decarboxylase, EC 4.1.1.23
   H+ + Orotidine 5'-phosphate => CO2 + UMP  (cytosol)
   Genes: WP_004299508.1

20. Phosphoribosylaminoimidazolesuccinocarboxamide synthase, EC 6.3.2.6
   5-amino-1-(5-phospho-D-ribosyl)imidazole-4-carboxylate + L-Aspartate + ATP => (S)-2-[5-Amino-1-(5-phospho-D-ribosyl)imidazole-4-carboxamido]succinate + ADP + H+ + Phosphate  (cytosol)
   Genes: WP_004299836.1

Genes: WP_004306292.1, WP_004322299.1, WP_004308704.1, WP_004309683.1, WP_004305926.1, WP_004304102.1, WP_004304301.1, WP_004309684.1, WP_004329949.1, WP_004322209.1, WP_004302859.1, WP_004301733.1, WP_004300557.1, WP_004301732.1, WP_012585463.1, WP_083854683.1, WP_004299508.1, WP_004305151.1, WP_004308702.1, WP_004322816.1, WP_004299836.1, WP_004317836.1